UMP biosynthesis via salvage pathway in Lactiplantibacillus garii

Class: Pyrimidine metabolism. Proteins placed by automatic annotation (unreviewed entries).

Sub-pathway: UMP from uracil
Step 1 of 1: uracil phosphoribosyltransferase (EC 2.4.2.9). Genes: upp (D1831_05680, A0A3R8LKI9)
  UMP + diphosphate = 5-phospho-alpha-D-ribose 1-diphosphate + uracil [RHEA:13017]

Sub-pathway: UMP from uridine
Step 1 of 1: uridine/cytidine kinase (EC 2.7.1.48). Genes: udk (D1831_11055, A0A3R8J5X1)
  uridine + ATP = UMP + ADP + H(+) [RHEA:16825]
  cytidine + ATP = CMP + ADP + H(+) [RHEA:24674]
